Ribosome - Affinundibacterium cyanobacteriorum
KEGG pathway ucy03010
Organism: Affinundibacterium cyanobacteriorum (Prokaryotes > Bacteria > Betaproteobacteria > Affinundibacterium)
Projected from a reference pathway through KEGG orthologs, so not all of it need apply to this organism.
Only part of this genome's gene assignments is listed here.
Class: Genetic Information Processing > Translation

## Genes
* RF679_14145: 16S ribosomal RNA [K01977]
* rplA (RF679_03600): large subunit ribosomal protein L1 [K02863]
* rplJ (RF679_03605): large subunit ribosomal protein L10 [K02864]
* rplK (RF679_03595): large subunit ribosomal protein L11 [K02867]
* rplN (RF679_02725): large subunit ribosomal protein L14 [K02874]
* rplO (RF679_02770): large subunit ribosomal protein L15 [K02876]
* rplP (RF679_02710): large subunit ribosomal protein L16 [K02878]
* rplQ (RF679_02810): large subunit ribosomal protein L17 [K02879]
* rplR (RF679_02755): large subunit ribosomal protein L18 [K02881]
* rplB (RF679_02690): large subunit ribosomal protein L2 [K02886]
* rplT (RF679_07885): large subunit ribosomal protein L20 [K02887]
* rplU (RF679_16055): large subunit ribosomal protein L21 [K02888]
* rplV (RF679_02700): large subunit ribosomal protein L22 [K02890]
* rplW (RF679_02685): large subunit ribosomal protein L23 [K02892]
* rplX (RF679_02730): large subunit ribosomal protein L24 [K02895]
* rpmA (RF679_16050): large subunit ribosomal protein L27 [K02899]
* rpmB (RF679_12855): large subunit ribosomal protein L28 [K02902]
* rpmC (RF679_02715): large subunit ribosomal protein L29 [K02904]
* rplC (RF679_02675): large subunit ribosomal protein L3 [K02906]
* rpmD (RF679_02765): large subunit ribosomal protein L30 [K02907]
* rpmF (RF679_08995): large subunit ribosomal protein L32 [K02911]
* rpmG (RF679_12860): large subunit ribosomal protein L33 [K02913]
* rpmH (RF679_00430): large subunit ribosomal protein L34 [K02914]
* rpmI (RF679_07880): large subunit ribosomal protein L35 [K02916]
* rpmJ (RF679_02785): large subunit ribosomal protein L36 [K02919]
* rplE (RF679_02735): large subunit ribosomal protein L5 [K02931]
* rplL (RF679_03610): large subunit ribosomal protein L7/L12 [K02935]
* rplI (RF679_10820): large subunit ribosomal protein L9 [K02939]
* rpsA (RF679_12080): small subunit ribosomal protein S1 [K02945]
* rpsK (RF679_02795): small subunit ribosomal protein S11 [K02948]
* rpsL (RF679_02650): small subunit ribosomal protein S12 [K02950]
* rpsM (RF679_02790): small subunit ribosomal protein S13 [K02952]
* rpsN (RF679_02740): small subunit ribosomal protein S14 [K02954]
* rpsO (RF679_07695): small subunit ribosomal protein S15 [K02956]
* rpsP (RF679_13120): small subunit ribosomal protein S16 [K02959]
* rpsQ (RF679_02720): small subunit ribosomal protein S17 [K02961]
* rpsR (RF679_10825): small subunit ribosomal protein S18 [K02963]
* rpsS (RF679_02695): small subunit ribosomal protein S19 [K02965]
* rpsB (RF679_09175): small subunit ribosomal protein S2 [K02967]
* rpsT (RF679_05800): small subunit ribosomal protein S20 [K02968]
* rpsU (RF679_14350): small subunit ribosomal protein S21 [K02970]
* rpsC (RF679_02705): small subunit ribosomal protein S3 [K02982]
* rpsD (RF679_02800): small subunit ribosomal protein S4 [K02986]
* rpsE (RF679_02760): small subunit ribosomal protein S5 [K02988]
* rpsF (RF679_10835): small subunit ribosomal protein S6 [K02990]
* rpsG (RF679_02655): small subunit ribosomal protein S7 [K02992]
* rpsH (RF679_02745): small subunit ribosomal protein S8 [K02994]
* rpsI (RF679_14540): small subunit ribosomal protein S9 [K02996]
